Peptidyl-diphthamide biosynthesis in Aspergillus parasiticus

Class: Protein modification. Proteins placed by automatic annotation (unreviewed entries).

Member: 2-(3-amino-3-carboxypropyl)histidine synthase (EC 2.5.1.108). Genes: BDV34DRAFT_175979 (A0A5N6DXQ8)
  L-histidyl-[translation elongation factor 2] + S-adenosyl-L-methionine = 2-[(3S)-amino-3-carboxypropyl]-L-histidyl-[translation elongation factor 2] + S-methyl-5'-thioadenosine + H(+) [RHEA:36783]
Member: diphthine methyl ester synthase (EC 2.1.1.314). Genes: BDV34DRAFT_107709 (A0A5N6E2V4)
  2-[(3S)-amino-3-carboxypropyl]-L-histidyl-[translation elongation factor 2] + 4 S-adenosyl-L-methionine = diphthine methyl ester-[translation elongation factor 2] + 4 S-adenosyl-L-homocysteine + 3 H(+) [RHEA:42652]
Member. Genes: BDV34DRAFT_226117 (A0A5N6DKM3)
  [3Fe-4S](1+)-[protein] + Fe(2+)-[Dph3] = [3Fe-4S](0)-[protein] + Fe(3+)-[Dph3] [RHEA:71235]
  2 [3Fe-4S](0)-[protein] + 2 Fe(2+)-[Dph3] + NADH = 2 [4Fe-4S](1+)-[protein] + 2 [Dph3] + NAD(+) + H(+) [RHEA:71239]
Other members. Genes: BDV34DRAFT_206367 (A0A5N6D343), BDV34DRAFT_212352 (A0A5N6DND9)
